Pathway: Glycine, serine and threonine metabolism - Sulfurimonas lithotrophica
KEGG pathway sulg00260
Organism: Sulfurimonas lithotrophica (Prokaryotes > Bacteria > Campylobacterota > Sulfurimonas)
Genes are placed on KEGG's reference pathway by orthology. The organism may not use every step.
Class: Metabolism > Amino acid metabolism

Serine is derived from 3-phospho-D-glycerate, an intermediate of glycolysis, and glycine is derived from serine. Threonine is an essential amino acid, which animals cannot synthesize. In bacteria and plants, threonine is derived from aspartate.

## Threonine biosynthesis, aspartate => homoserine => threonine (module M00018, complete in this genome)
Step 1: L-Aspartate => 4-Phospho-L-aspartate. ATP + L-Aspartate <=> ADP + 4-Phospho-L-aspartate (R00480, EC 2.7.2.4). Catalysed by aspartate kinase: FJR48_02035.
Step 2: 4-Phospho-L-aspartate => L-Aspartate 4-semialdehyde. L-Aspartate 4-semialdehyde + Orthophosphate + NADP+ <=> 4-Phospho-L-aspartate + NADPH + H+ (R02291, EC 1.2.1.11). Catalysed by aspartate-semialdehyde dehydrogenase: FJR48_03585.
Step 3: L-Aspartate 4-semialdehyde <=> L-Homoserine. L-Homoserine + NAD+ <=> L-Aspartate 4-semialdehyde + NADH + H+ (R01773, EC 1.1.1.3). Catalysed by homoserine dehydrogenase: FJR48_11040. Alternatively: L-Homoserine + NADP+ <=> L-Aspartate 4-semialdehyde + NADPH + H+ (R01775, EC 1.1.1.3). Catalysed by homoserine dehydrogenase: FJR48_11040.
Step 4: L-Homoserine => O-Phospho-L-homoserine. ATP + L-Homoserine <=> ADP + O-Phospho-L-homoserine (R01771, EC 2.7.1.39). Catalysed by homoserine kinase: FJR48_07255.
Step 5: O-Phospho-L-homoserine => L-Threonine. O-Phospho-L-homoserine + H2O <=> L-Threonine + Orthophosphate (R01466, EC 4.2.3.1). Catalysed by threonine synthase: FJR48_07680.

## Serine biosynthesis, glycerate-3P => serine (module M00020, partly present)
Step 1: 3-Phospho-D-glycerate <=> 3-Phosphonooxypyruvate. 3-Phospho-D-glycerate + NAD+ <=> 3-Phosphonooxypyruvate + NADH + H+ (R01513, EC 1.1.1.95). Catalysed by D-3-phosphoglycerate dehydrogenase / 2-oxoglutarate reductase: FJR48_05040.
Step 2: 3-Phosphonooxypyruvate <=> O-Phospho-L-serine. Reaction R04173. No gene is listed for this step.
Step 3: O-Phospho-L-serine => L-Serine. O-Phospho-L-serine + H2O <=> L-Serine + Orthophosphate (R00582, EC 3.1.3.3). Catalysed by phosphoserine phosphatase: serB (FJR48_01950).

## Further reactions
- Glycine <=> L-Serine. 5,10-Methylenetetrahydrofolate + Glycine + H2O <=> Tetrahydrofolate + L-Serine (R00945, EC 2.1.2.1). Catalysed by glycine hydroxymethyltransferase: FJR48_07000.
- L-Serine => Pyruvate. L-Serine <=> Pyruvate + Ammonia (R00220, EC 4.3.1.19). Catalysed by threonine dehydratase: FJR48_06200.
- L-Threonine => 2-Oxobutanoate. L-Threonine <=> 2-Oxobutanoate + Ammonia (R00996, EC 4.3.1.19). Catalysed by threonine dehydratase: FJR48_06200.
- L-Serine => Phosphatidylserine. CDP-diacylglycerol + L-Serine <=> CMP + Phosphatidylserine (R01800, EC 2.7.8.8). Catalysed by CDP-diacylglycerol---serine O-phosphatidyltransferase: FJR48_09860.
- L-Serine => L-Tryptophan. L-Serine + Indoleglycerol phosphate <=> L-Tryptophan + D-Glyceraldehyde 3-phosphate + H2O (R02722, EC 4.2.1.20). Catalysed by tryptophan synthase alpha chain: trpA (FJR48_01855); tryptophan synthase beta chain: trpB (FJR48_05620), trpB (FJR48_09235).
- 2-Phospho-D-glycerate <=> 3-Phospho-D-glycerate (R01518, EC 5.4.2.12). Catalysed by 2,3-bisphosphoglycerate-independent phosphoglycerate mutase: FJR48_08730.

## Modules complete in this genome
- Threonine biosynthesis, aspartate => homoserine => threonine (M00018)
